# Cellular respiration > tricarboxylic acid cycle > succinate dehydrogenase complex

Organism: Populus trichocarpa
Source: MapMan bin assignment (PLAZA 5.0)

Cellular respiration > tricarboxylic acid cycle > succinate dehydrogenase complex > components (11):
LOC7470248, LOC7457745, LOC18109388, LOC7456195, LOC112324084, LOC18104919, LOC7470787, LOC18103771, LOC7460089, LOC18099284, LOC7473170

Cellular respiration > tricarboxylic acid cycle > succinate dehydrogenase complex > assembly (2):
- LOC7457586 (succinate dehydrogenase assembly factor 2, mitochondrial)
- LOC7453829 (uncharacterized LOC7453829)

Identifier: 2.3.6
Parent bin: Cellular respiration > tricarboxylic acid cycle
Child terms with annotated genes: Cellular respiration > tricarboxylic acid cycle > succinate dehydrogenase complex > components (11); Cellular respiration > tricarboxylic acid cycle > succinate dehydrogenase complex > assembly (2)
